# AALP_AA1G262700 targets

Organism: Arabis alpina
Source: PlantRegMap
Method: promoter motif matches that lie in conserved elements or pass the FunTFBS conservation filter

Targets with a functional binding site (FunTFBS) (28):
AALP_AA5G026600, AALP_AAs67435U000500, AALP_AA4G097800, AALP_AAs71106U000200, AALP_AA1G350200, AALP_AA6G118500, AALP_AA5G288300, AALP_AA2G006900, AALP_AAs74908U000200, AALP_AA2G042400, AALP_AA4G189300, AALP_AA5G182000, AALP_AA7G174500, AALP_AA4G116800, AALP_AA6G264200, AALP_AA6G209500, AALP_AA2G122100, AALP_AA2G049500, AALP_AA6G354600, AALP_AA3G001300, AALP_AA1G266500, AALP_AA7G045400, AALP_AA6G328200, AALP_AA1G166700, AALP_AA4G232700,
AALP_AA4G216500, AALP_AA4G165500, AALP_AA5G058200

Targets with a motif in a conserved element (177):
AALP_AA4G130900 AALP_AA7G262800 AALP_AA3G083900 AALP_AA6G043300 AALP_AA4G021600 AALP_AA4G061900 AALP_AA8G086900 AALP_AAs41084U000100 AALP_AA5G079500 AALP_AA3G299100 AALP_AA1G092600 AALP_AA5G213100 AALP_AA4G188000 AALP_AA1G000800 AALP_AA5G139200 AALP_AA3G146000 AALP_AA8G161800 AALP_AA4G110900 AALP_AA3G145000 AALP_AA3G125500 AALP_AA7G260000 AALP_AA3G087400 AALP_AA8G280300 AALP_AA2G246200 AALP_AA8G480000
AALP_AA5G006400 AALP_AA8G309600 AALP_AA5G077600 AALP_AA3G141300 AALP_AA1G112000 AALP_AA5G133600 AALP_AA6G147000 AALP_AA3G002600 AALP_AA7G208900 AALP_AA7G023100 AALP_AA8G502600 AALP_AA1G098500 AALP_AA6G069300 AALP_AA8G142200 AALP_AA8G337800 AALP_AA5G235800 AALP_AA5G029700 AALP_AA5G103300 AALP_AA3G003400 AALP_AA8G479900 AALP_AA6G289700 AALP_AA7G050700 AALP_AAs74635U000900 AALP_AA3G075600 AALP_AA4G261000
AALP_AA7G008900 AALP_AA6G151700 AALP_AA8G210700 AALP_AA8G452100 AALP_AA8G516200 AALP_AA4G252100 AALP_AA1G349900 AALP_AA7G259600 AALP_AA2G132900 AALP_AA8G138600 AALP_AA4G066500 AALP_AA7G269900 AALP_AA3G222600 AALP_AA8G481000 AALP_AA1G015800 AALP_AA1G034100 AALP_AA2G240800 AALP_AA3G139900 AALP_AA7G168000 AALP_AA5G194900 AALP_AA8G090300 AALP_AA2G223500 AALP_AA6G223300 AALP_AA5G223400 AALP_AA3G219700
AALP_AA2G149300 AALP_AA2G222200 AALP_AA6G155400 AALP_AA5G194700 AALP_AA5G064500 AALP_AA1G098900 AALP_AA8G069700 AALP_AA8G278100 AALP_AA2G188700 AALP_AA8G465900 AALP_AA6G082200 AALP_AA3G106800 AALP_AA8G239400 AALP_AA1G142900 AALP_AA3G122100 AALP_AA5G275300 AALP_AA7G080100 AALP_AA8G129400 AALP_AA5G039300 AALP_AA1G042000 AALP_AA5G139100 AALP_AA7G224700 AALP_AA1G288900 AALP_AA5G288100 AALP_AA6G005800
AALP_AA8G085500 AALP_AA3G036800 AALP_AAs65441U000300 AALP_AA3G369900 AALP_AA4G073700 AALP_AA6G143400 AALP_AA4G197800 AALP_AA5G167200 AALP_AA8G413400 AALP_AA8G262300 AALP_AA8G033300 AALP_AA5G261800 AALP_AA8G129500 AALP_AA7G239800 AALP_AA5G120100 AALP_AA8G198200 AALP_AA7G074800 AALP_AA7G050600 AALP_AA3G164600 AALP_AA1G297400 AALP_AAs50142U000100 AALP_AA3G309700 AALP_AA8G514600 AALP_AA3G054900 AALP_AA5G203300
AALP_AA7G237600 AALP_AA2G118700 AALP_AA1G320900 AALP_AA8G151900 AALP_AA1G248100 AALP_AA3G009200 AALP_AA8G440400 AALP_AA4G066400 AALP_AA6G343700 AALP_AA5G222100 AALP_AA2G246100 AALP_AA6G237100 AALP_AA4G068600 AALP_AA3G356600 AALP_AAs46970U000100 AALP_AA5G201400 AALP_AA3G229200 AALP_AA4G106400 AALP_AA4G045500 AALP_AA3G221100 AALP_AA3G222700 AALP_AA3G285500 AALP_AA6G300200 AALP_AA3G243100 AALP_AA4G222600
AALP_AA8G300400 AALP_AA5G100200 AALP_AA3G317100 AALP_AA6G089700 AALP_AA6G150900 AALP_AA5G276600 AALP_AA3G084000 AALP_AA8G306400 AALP_AA1G200500 AALP_AA5G224300 AALP_AA2G150400 AALP_AA4G165700 AALP_AA5G098000 AALP_AA1G270000 AALP_AA6G013000 AALP_AA5G218000 AALP_AA1G099100 AALP_AA3G336300 AALP_AA4G055800 AALP_AA4G138600 AALP_AA1G245400 AALP_AA1G334000 AALP_AA8G157900 AALP_AA3G131000 AALP_AA8G380200
AALP_AA3G087800 AALP_AA1G245600
